XMP biosynthesis via de novo pathway in Croceicoccus naphthovorans

Class: Purine metabolism. Proteins placed by automatic annotation (unreviewed entries).

Sub-pathway: XMP from IMP
Step 1 of 1: IMP dehydrogenase (EC 1.1.1.205). Genes: guaB (AB433_11630, A0A0G3XIL9)
  IMP + NAD(+) + H2O = XMP + NADH + H(+) [RHEA:11708]
